Organism: Physcomitrium patens
Source: MapMan bin assignment (PLAZA 5.0)

Genes assigned to this bin (2):
- LOC112287889 (conserved oligomeric Golgi complex subunit 5)
- LOC112291577 (conserved oligomeric Golgi complex subunit 5)

MapMan bin: Vesicle trafficking > Golgi-ER retrograde trafficking > vesicle tethering > COG tethering complex > component COG5
Identifier: 22.2.3.1.5
Parent bin: Vesicle trafficking > Golgi-ER retrograde trafficking > vesicle tethering > COG tethering complex
